Organism: Gallus gallus

Ligands in cell-cell communication lists:
MLN (Motilin): listed by ConnectomeDB2025; inferred from the human pair; PMID 10381885, 11259768, 11461914, 11781320, 12054506, 15677347, 16531413

Receptor: MLNR